Organism: Advenella kashmirensis WT001. Proteins placed by automatic annotation (unreviewed entries).

Sub-pathway: L-tryptophan from chorismate
Step 1 of 5: anthranilate synthase (EC 4.1.3.27). Genes: trpE (TKWG_03465, I3U8E4)
  chorismate + L-glutamine = anthranilate + pyruvate + L-glutamate + H(+) [RHEA:21732]
Step 3 of 5: phosphoribosylanthranilate isomerase (EC 5.3.1.24). Genes: trpF (TKWG_14295, I3UD46)
  N-(5-phospho-beta-D-ribosyl)anthranilate = 1-(2-carboxyphenylamino)-1-deoxy-D-ribulose 5-phosphate [RHEA:21540]
Step 4 of 5: indole-3-glycerol-phosphate synthase (EC 4.1.1.48). Genes: trpC (TKWG_03445, I3U8E2)
  1-(2-carboxyphenylamino)-1-deoxy-D-ribulose 5-phosphate + H(+) = (1S,2R)-1-C-(indol-3-yl)glycerol 3-phosphate + CO2 + H2O [RHEA:23476]
Step 5 of 5: tryptophan synthase (EC 4.2.1.20). Genes: trpB (TKWG_09710, I3UB61), trpA (TKWG_09715, I3UB62), trpA (TKWG_22265, I3UGG3), trpB (TKWG_22270, I3UGG4)
  (1S,2R)-1-C-(indol-3-yl)glycerol 3-phosphate + L-serine = D-glyceraldehyde 3-phosphate + L-tryptophan + H2O [RHEA:10532]

Pathway: L-tryptophan biosynthesis (amino-acid biosynthesis) in Advenella kashmirensis WT001.
